Sulfur metabolism in Trichococcus ilyis
Subsystem of EMBL GEMs Trichococcus ilyis, a genome-scale metabolic model of Trichococcus ilyis. It holds 3 reactions.
The model file names no subsystems; reactions are grouped by the subsystem or pathway that their identifiers have in BiGG, VMH, KEGG or MetaCyc, so a group may be only a fragment of its pathway.

- 3 H2O + 3 NADP+ + Methanethiol <=> 4 H+ + Methanesulfonate + 3 NADPH in the cytosol. Metanesulfonate reductase  NADPH2 (EC 1.8.2.2), no gene assigned.
- 2 Reduced glutathione + Thiosulfate <=> Oxidized glutathione + Hydrogen sulfide + Sulfite in the cytosol. Thiosulfate Reductase (EC 2.8.1.3), no gene assigned.
- 8 H+ + Sulfite + 3 Ferredoxin (reduced form 4:2) => 3 H2O + Hydrogen sulfide + 3 Ferredoxin (oxidized form 4:2) in the cytosol. Sulfite reductase (ferredoxin dependent), no gene assigned.